A KEGG organism pathway
Organism: Neisseria lactamica (Prokaryotes > Bacteria > Betaproteobacteria > Neisseria)
Genes are placed on KEGG's reference pathway by orthology. The organism may not use every step.

## Interactions and regulation (reference wiring, genes placed by orthology)
* luxS is linked to R-THMF (relation type not given).

## Genes
* luxS (NLA_19220): s-ribosylhomocysteine lyase [K07173; EC 4.4.1.21]
* hfq (NLA_14840): putative regulator [K03666]
* trpE (NLA_9380): putative anthranilate synthase component I [K01657; EC 4.1.3.27]
* trpG (NLA_12940): putative anthranilate synthase component II [K01658; EC 4.1.3.27]
* aroG (NLA_3650): phospho-2-dehydr-3-deoxyheptonate aldolase [K01626; EC 2.5.1.54]
* NLA_11100: putative acyl-CoA ligase [K01897; EC 6.2.1.3]
* fadD (NLA_7280): long-chain-fatty-acid--CoA-ligase [K01897; EC 6.2.1.3]
* NLA_11000: putative cation uptake regulator [K09823]
* ribA (NLA_10600): putative GTP cyclohydrolase II [K01497; EC 3.5.4.25]
* ribD (NLA_17530): putative diaminohydroxyphosphoribosylaminopyrimidine deaminase/phosphoribosylaminouracil reductase [K11752; EC 3.5.4.26, 1.1.1.193]
* mtrE (NLA_5580): outer membrane efflux protein [K18139]
* NLA_18490: putative integral membrane protein [K03217]
* secE (NLA_0640): putative preprotein translocase SecE subunit [K03073]
* secG (NLA_18270): putative protein-export integral membrane protein [K03075]
* secY (NLA_1050): preprotein translocase SecY subunit [K03076]
* NLA_16270: hypothetical membrane protein [K03210]
* secA (NLA_7410): preprotein translocase SecA subunit [K03070; EC 7.4.2.8]
* pilA (NLA_0180): regulatory protein PilA [K03110]
* secB (NLA_17220): putative protein-export protein [K03071]
* ffh (NLA_19600): signal recognition particle protein [K03106; EC 3.6.5.4]

The pathway described above: Quorum sensing - Neisseria lactamica
KEGG pathway nla02024
Class: Cellular Processes > Cellular community - prokaryotes

Quorum sensing (QS) is a regulatory system that allows bacteria to share information about cell density and adjust gene expression accordingly. All QS bacteria produce and release chemical signal molecules called autoinducers (AIs) that increase in concentration as a function of cell density. The most commonly studied AIs belong to one of the following three categories: acylated homoserine lactones, also referred to as AI-1, used by Gram-negative bacteria; peptide signals, used by Gram-positive bacteria; and AI-2, used by both Gram-negative and Gram-positive bacteria. QS can be divided into at least 4 steps: production of AIs by the bacterial cell; release of AIs, either actively or passively, into the surrounding environment; recognition of AIs by specific receptors; and leading to changes in gene regulation once they exceed a threshold concentration. The processes controlled by QS include virulence, competence, conjugation, antibiotic production, motility, sporulation, and biofilm formation.
